Organism: Scopulibacillus darangshiensis. Proteins placed by automatic annotation (unreviewed entries).

Sub-pathway: 5-aminolevulinate from L-glutamyl-tRNA(Glu)
Step 1 of 2: glutamyl-tRNA reductase (EC 1.2.1.70). Genes: hemA (EV207_101198, A0A4R2PAV6)
  (S)-4-amino-5-oxopentanoate + tRNA(Glu) + NADP(+) = L-glutamyl-tRNA(Glu) + NADPH + H(+) [RHEA:12344]
Step 2 of 2: glutamate-1-semialdehyde 2,1-aminomutase (EC 5.4.3.8). Genes: hemL (EV207_12462, A0A4R2NRL3), hemL (EV207_101203, A0A4R2PE73)
  (S)-4-amino-5-oxopentanoate = 5-aminolevulinate [RHEA:14265]

Sub-pathway: coproporphyrinogen-III from 5-aminolevulinate
Step 1 of 4: porphobilinogen synthase (EC 4.2.1.24). Genes: EV207_101202 (A0A4R2PCU9)
  2 5-aminolevulinate = porphobilinogen + 2 H2O + H(+) [RHEA:24064]
Step 3 of 4: uroporphyrinogen-III synthase (EC 4.2.1.75). Genes: EV207_101201 (A0A4R2PAV5)
  hydroxymethylbilane = uroporphyrinogen III + H2O [RHEA:18965]
Step 4 of 4: uroporphyrinogen decarboxylase (EC 4.1.1.37). Genes: hemE (EV207_11163, A0A4R2P3I8)
  uroporphyrinogen III + 4 H(+) = coproporphyrinogen III + 4 CO2 [RHEA:19865]

Pathway: protoporphyrin-IX biosynthesis (porphyrin-containing compound metabolism) in Scopulibacillus darangshiensis.
